# Protein modification > glycosylation > N-linked glycosylation > complex N-glycan maturation > beta-1,2-xylosyltransferase

Organism: Tripterygium wilfordii
Source: MapMan bin assignment (PLAZA 5.0)

Genes assigned to this bin (2):
- TWI38G0059
- TWI38G0192

Identifier: 18.1.1.6.7
Parent bin: Protein modification > glycosylation > N-linked glycosylation > complex N-glycan maturation
